Organism: Homo sapiens

Predicted complexes listed under this subunit:
- ARMC10, [this subunit] [hu.MAP3]
- DCN, KLHL17, [this subunit] [hu.MAP3]
- KLHL17, ARMC10, [this subunit] [hu.MAP3]
- ARMC10, FBXL17, [this subunit] [hu.MAP3]
- KLHL2, TRIM47, TRIM8, [this subunit] [hu.MAP2]

Subunit: KLHL3